Q9LGN1
Organism: Oryza sativa Japonica Group

Receptors in cell-cell communication lists:
1. C7J409: listed by PlantPhoneDB; from orthologs
2. Os01g0364100: listed by PlantPhoneDB; from orthologs
3. Os02g0111600: listed by PlantPhoneDB; from orthologs
4. Os02g0807800: listed by PlantPhoneDB; from orthologs
5. Os03g0225700: listed by PlantPhoneDB; from orthologs
6. Os06g0170100: listed by PlantPhoneDB; from orthologs
7. Os06g0705200: listed by PlantPhoneDB; from orthologs
8. Os09g0561600: listed by PlantPhoneDB; from orthologs
9. Os09g0562600: listed by PlantPhoneDB; from orthologs
10. Q0DJ78: listed by PlantPhoneDB; from orthologs
11. Q0J111: listed by PlantPhoneDB; from orthologs
12. Q0J4N7: listed by PlantPhoneDB; from orthologs
13. Q0J9H6: listed by PlantPhoneDB; from orthologs
14. Q5VSC1: listed by PlantPhoneDB; from orthologs
15. Q5W6V9: listed by PlantPhoneDB; from orthologs
16. Q5Z8A9: listed by PlantPhoneDB; from orthologs
17. Q5Z8U0: listed by PlantPhoneDB; from orthologs
18. Q653C0: listed by PlantPhoneDB; from orthologs
19. Q653D0: listed by PlantPhoneDB; from orthologs
20. Q653D1: listed by PlantPhoneDB; from orthologs
21. Q6K1S9: listed by PlantPhoneDB; from orthologs
22. Q6K4J3: listed by PlantPhoneDB; from orthologs
23. Q6Z8Y6: listed by PlantPhoneDB; from orthologs
24. Q6ZK05: listed by PlantPhoneDB; from orthologs
25. Q6ZK06: listed by PlantPhoneDB; from orthologs
26. Q7XKV8: listed by PlantPhoneDB; from orthologs
27. Q7XMP2: listed by PlantPhoneDB; from orthologs
28. Q84SY9: listed by PlantPhoneDB; from orthologs